EMBL GEMs Lactobacillus rossiae DSM 15814: Nucleotide Salvage Pathway
Organism: Lactobacillus rossiae DSM 15814
84 reactions and 42 genes.
The model file names no subsystems; reactions are grouped by the subsystem or pathway that their identifiers have in BiGG, VMH, KEGG or MetaCyc, so a group may be only a fragment of its pathway.

- 2',3'-Cyclic UMP + H2O => 3'-UMP + H+ in the periplasm. 2',3'-cyclic-nucleotide phosphodiesterase (UMP) (periplasm) (EC 3.1.4.16), encoded by WP_017261111.1.
- 3'-UMP + H2O => Phosphate + Uridine in the periplasm. 3'-nucleotidase (UMP) (periplasm) (EC 3.1.3.6), encoded by WP_017261111.1.
- 2',3'-Cyclic CMP + H2O => 3'-cmp + H+ in the periplasm. 2',3'-cyclic-nucleotide phosphodiesterase (CMP) (periplasm) (EC 3.1.4.16), encoded by WP_017261111.1.
- 3'-cmp + H2O => Cytidine + Phosphate in the periplasm. 3'-nucleotidase (CMP) (periplasm) (EC 3.1.3.6), encoded by WP_017261111.1.
- 2',3'-Cyclic AMP + H2O => 3'-AMP + H+ in the periplasm. 2',3'-cyclic-nucleotide phosphodiesterase (AMP) (periplasm) (EC 3.1.4.16), encoded by WP_017261111.1.
- 3'-AMP + H2O => Adenosine + Phosphate in the periplasm. 3'-nucleotidase (AMP) (periplasm) (EC 3.1.3.6), encoded by WP_017261111.1.
- 2',3'-Cyclic GMP + H2O => 3'-GMP + H+ in the periplasm. 2',3'-cyclic-nucleotide phosphodiesterase (GMP) (periplasm) (EC 3.1.4.16), encoded by WP_017261111.1.
- 3'-GMP + H2O => Guanosine + Phosphate in the periplasm. 3'-nucleotidase (GMP) (periplasm) (EC 3.1.3.6), encoded by WP_017261111.1.
- AMP + ATP <=> 2 ADP in the cytosol. Adenylate kinase (EC 2.7.4.3), encoded by WP_017262671.1.
- AMP + GTP <=> ADP + GDP in the cytosol. Adentylate kinase (GTP) (EC 2.7.4.4), encoded by WP_017261423.1.
- ADPribose + H2O => AMP + 2 H+ + Alpha-D-Ribose 5-phosphate in the cytosol. ADPribose diphosphatase (EC 3.6.1.13), encoded by WP_017260444.1 or WP_017262824.1.
- ATP + H+ + H2O => ITP + Ammonium in the cytosol. ATP amine hydrolysis (spontaneous) (EC 3.5.4.18), spontaneous (no gene).
- H2O + ITP => H+ + IDP + Phosphate in the cytosol. Nucleoside-triphosphatase (ITP) (EC 3.6.1.5), encoded by WP_017261782.1.
- H2O + ITP => H+ + IMP + Diphosphate in the cytosol. Nucleoside triphosphate pyrophosphorylase (itp) (EC 3.6.1.8), encoded by WP_017261170.1.
- Cytosine + H+ + H2O => Ammonium + Uracil in the cytosol. Cytosine deaminase (EC 3.5.4.1), encoded by WP_017262121.1 or WP_017262846.1.
- 5,6-dihydrouracil + Nicotinamide adenine dinucleotide <=> H+ + Nicotinamide adenine dinucleotide - reduced + Uracil in the cytosol. Dihydrouracil dehydrogenase (NAD) (EC 1.3.1.1), encoded by WP_017262460.1 and WP_017262461.1.
- Deoxyuridine + Phosphate <=> 2-Deoxy-D-ribose 1-phosphate + Uracil in the cytosol. Deoxyuridine phosphorylase (EC 2.4.2.4), encoded by WP_017262855.1 or WP_017262857.1.
- Deoxyadenosine + Phosphate <=> 2-Deoxy-D-ribose 1-phosphate + Adenine in the cytosol. Purine-nucleoside phosphorylase (Deoxyadenosine) (EC 2.4.2.1), encoded by WP_017262855.1.
- Deoxyguanosine + Phosphate <=> 2-Deoxy-D-ribose 1-phosphate + Guanine in the cytosol. Purine-nucleoside phosphorylase (Deoxyguanosine) (EC 2.4.2.4), encoded by WP_017262855.1.
- Deoxyinosine + Phosphate <=> 2-Deoxy-D-ribose 1-phosphate + Hypoxanthine in the cytosol. Purine-nucleoside phosphorylase (Deoxyinosine) (EC 2.4.2.4), encoded by WP_017262855.1.
- Phosphate + Thymidine <=> 2-Deoxy-D-ribose 1-phosphate + Thymine in the cytosol. Thymidine phosphorylase (EC 2.4.2.4), encoded by WP_017262857.1.
- Hypoxanthine + 5-Phospho-alpha-D-ribose 1-diphosphate => IMP + Diphosphate in the cytosol. Hypoxanthine phosphoribosyltransferase (Hypoxanthine) (EC 2.4.2.8), encoded by WP_017260483.1 or WP_017261712.1.
- Inosine + Phosphate <=> Hypoxanthine + Alpha-D-Ribose 1-phosphate in the cytosol. Purine-nucleoside phosphorylase (Inosine) (EC 2.4.2.15), encoded by WP_017262855.1.
- Adenosine + Phosphate <=> Adenine + Alpha-D-Ribose 1-phosphate in the cytosol. Purine-nucleoside phosphorylase (Adenosine) (EC 2.4.2.1), encoded by WP_017262855.1.
- Adenine + H+ + H2O => Hypoxanthine + Ammonium in the cytosol. Adenine deaminase (EC 3.5.4.2), encoded by WP_017260932.1 or WP_017262459.1.
- Adenine + 5-Phospho-alpha-D-ribose 1-diphosphate => AMP + Diphosphate in the cytosol. Adenine phosphoribosyltransferase (EC 2.4.2.8), encoded by WP_017260517.1 or WP_017262007.1.
- Guanosine + Phosphate <=> Guanine + Alpha-D-Ribose 1-phosphate in the cytosol. Purine-nucleoside phosphorylase (Guanosine) (EC 2.4.2.15), encoded by WP_017262855.1.
- Guanine + 5-Phospho-alpha-D-ribose 1-diphosphate => GMP + Diphosphate in the cytosol. Guanine phosphoribosyltransferase (EC 2.4.2.8), encoded by WP_017260483.1 or WP_017260517.1 or WP_017261712.1 or WP_017262007.1.
- ATP + GMP <=> ADP + GDP in the cytosol. Guanylate kinase (GMP:ATP) (EC 2.7.4.8), encoded by WP_017261423.1 or WP_017261771.1.
- GMP + H2O => Guanosine + Phosphate in the cytosol. 5'-nucleotidase (GMP) (EC 3.1.3.5), encoded by WP_017261111.1.
- Phosphate + Xanthosine <=> Alpha-D-Ribose 1-phosphate + Xanthine in the cytosol. Purine-nucleoside phosphorylase (Xanthosine) (EC 2.4.2.1), encoded by WP_017262855.1.
- Phosphate + Uridine <=> Alpha-D-Ribose 1-phosphate + Uracil in the cytosol. Pyrimidine-nucleoside phosphorylase (uracil) (EC 2.4.2.3), encoded by WP_017262857.1.
- 5-Phospho-alpha-D-ribose 1-diphosphate + Uracil => Diphosphate + UMP in the cytosol. Uracil phosphoribosyltransferase (EC 2.4.2.9), encoded by WP_017261029.1 or WP_017261838.1.
- H2O + UMP => Phosphate + Uridine in the cytosol. 5'-nucleotidase (UMP) (EC 3.1.3.5), encoded by WP_017261111.1.
- ATP + Uridine => ADP + H+ + UMP in the cytosol. Uridine kinase  ATPUridine (EC 2.7.1.48), encoded by WP_017261735.1.
- ATP + UMP <=> ADP + UDP in the cytosol. UMP kinase (EC 2.7.4.4), encoded by WP_017261924.1 or WP_017261989.1.
- GTP + Uridine => GDP + H+ + UMP in the cytosol. Uridine kinase (GTP:Uridine) (EC 2.7.1.48), encoded by WP_017261735.1.
- 5-Phospho-alpha-D-ribose 1-diphosphate + Xanthine => Diphosphate + Xanthosine 5'-phosphate in the cytosol. Xanthine phosphoribosyltransferase (EC 2.4.2.8), encoded by WP_017260517.1 or WP_026017209.1.
- H2O + Xanthosine 5'-phosphate => Phosphate + Xanthosine in the cytosol. 5'-nucleotidase (XMP) (EC 3.1.3.5), encoded by WP_017261111.1.
- H2O + Xanthosine => D-Ribose + Xanthine in the cytosol. Xanthosine hydrolase (EC 3.2.2.1), encoded by WP_017260764.1.
- ATP + CMP <=> ADP + CDP in the cytosol. Cytidylate kinase (CMP) (EC 2.7.4.25), encoded by WP_017261924.1.
- ATP + CDP <=> ADP + CTP in the cytosol. Nucleoside-diphosphate kinase (ATP:CDP) (EC 2.7.4.6), encoded by WP_035143655.1.
- CTP + H2O => CDP + H+ + Phosphate in the cytosol. Nucleoside-triphosphatase (CTP) (EC 3.6.1.5), encoded by WP_017261782.1.
- CDP + Reduced thioredoxin => DCDP + H2O + Oxidized thioredoxin in the cytosol. Ribonucleoside-diphosphate reductase (CDP) (EC 1.17.4.1), encoded by WP_017261452.1 or (WP_017262117.1 and WP_017262118.1).
- ATP + DCMP <=> ADP + DCDP in the cytosol. Cytidylate kinase (dCMP) (EC 2.7.4.25), encoded by WP_017261924.1.
- ATP + DCDP <=> ADP + DCTP in the cytosol. Nucleoside-diphosphate kinase (ATP:dCDP) (EC 2.7.4.6), encoded by WP_035143655.1.
- CTP + Reduced thioredoxin => DCTP + H2O + Oxidized thioredoxin in the cytosol. Ribonucleoside triphosphate reductase  CTP (EC 1.17.4.2), encoded by WP_017262066.1 or WP_017262208.1.
- ATP + DAMP <=> ADP + DADP in the cytosol. Deoxyadenylate kinase (EC 2.7.4.3), encoded by WP_017262671.1 or WP_042655397.1.
- ATP + DADP <=> ADP + DATP in the cytosol. Nucleoside-diphosphate kinase (ATP:dADP) (EC 2.7.4.6), encoded by WP_035143655.1.
- ATP + DGMP <=> ADP + DGDP in the cytosol. Deoxyguanylate kinase (dGMP:ATP) (EC 2.7.4.8), encoded by WP_017261423.1 or WP_017261771.1.
- ATP + DGDP <=> ADP + DGTP in the cytosol. Nucleoside-diphosphate kinase (ATP:dGDP) (EC 2.7.4.6), encoded by WP_035143655.1.
- GTP + H+ + H2O => Ammonium + XTP in the cytosol. GTP amine hydrolysis (spontaneous), spontaneous (no gene).
- H2O + XTP => H+ + Diphosphate + Xanthosine 5'-phosphate in the cytosol. Nucleoside triphosphate pyrophosphorylase (xtp) (EC 3.6.1.66), encoded by WP_017261170.1.
- ATP + GDP <=> ADP + GTP in the cytosol. Nucleoside-diphosphate kinase (ATP:GDP) (EC 2.7.4.6), encoded by WP_035143655.1.
- ATP + UDP <=> ADP + UTP in the cytosol. Nucleoside-diphosphate kinase (ATP:UDP) (EC 2.7.4.6), encoded by WP_035143655.1.
- Reduced thioredoxin + UTP => DUTP + H2O + Oxidized thioredoxin in the cytosol. Ribonucleoside triphosphate reductase  UTP (EC 1.17.4.2), encoded by WP_017262066.1 or WP_017262208.1.
- DUTP + H2O => DUMP + H+ + Diphosphate in the cytosol. DUTP diphosphatase (EC 3.6.1.23), encoded by WP_017260993.1.
- DUMP + H2O => Deoxyuridine + Phosphate in the cytosol. 5'-nucleotidase (dUMP) (EC 3.1.3.89), encoded by WP_017261111.1.
- ATP + Deoxyuridine => ADP + DUMP + H+ in the cytosol. Deoxyuridine kinase (ATP:Deoxyuridine) (EC 2.7.1.21), encoded by WP_017261024.1.
- DUMP + 5,10-Methylenetetrahydrofolate => 7,8-Dihydrofolate + DTMP in the cytosol. Thymidylate synthase (EC 2.1.1.45), encoded by WP_017261915.1.
- ATP + DTMP <=> ADP + DTDP in the cytosol. DTMP kinase (EC 2.7.4.9), encoded by WP_042655421.1.
- ATP + DTDP <=> ADP + DTTP in the cytosol. Nucleoside-diphosphate kinase (ATP:dTDP) (EC 2.7.4.6), encoded by WP_035143655.1.
- DTMP + H2O => Phosphate + Thymidine in the cytosol. 5'-nucleotidase (dTMP) (EC 3.1.3.89), encoded by WP_017261111.1.
- ATP + Thymidine => ADP + DTMP + H+ in the cytosol. Thymidine kinase (ATP:thymidine) (EC 2.7.1.21), encoded by WP_017261024.1.
- ATP + DUMP <=> ADP + DUDP in the cytosol. Uridylate kinase (dUMP) (EC 2.7.4.9), encoded by WP_017261924.1 or WP_017261989.1 or WP_042655421.1.
- ATP + DUDP <=> ADP + DUTP in the cytosol. Nucleoside-diphosphate kinase (ATP:dUDP) (EC 2.7.4.6), encoded by WP_035143655.1.
- ATP + H+ + Nicotinate D-ribonucleotide <=> Deamino-NAD+ + Diphosphate in the cytosol. Nicotinate-nucleotide adenylyltransferase (EC 2.7.7.18), encoded by WP_017261717.1.
- DCMP + H2O => Deoxycytidine + Phosphate in the cytosol. 5'-nucleotidase (dCMP) (EC 3.1.3.89), encoded by WP_017261111.1.
- CMP + H2O => Cytidine + Phosphate in the cytosol. 5'-nucleotidase (CMP) (EC 3.1.3.91), encoded by WP_017261111.1.
- ATP + Cytidine => ADP + CMP + H+ in the cytosol. ATP:cytidine 5'-phosphotransferase (EC 2.7.1.48), encoded by WP_017261735.1.
- Cytidine + GTP => CMP + GDP + H+ in the cytosol. Cytidine kinase (GTP) (EC 2.7.1.48), encoded by WP_017261735.1.
- DAMP + H2O => Deoxyadenosine + Phosphate in the cytosol. 5'-nucleotidase (dAMP) (EC 3.1.3.89), encoded by WP_017261111.1.
- Deoxyadenosine + H+ + H2O => Deoxyinosine + Ammonium in the cytosol. Deoxyadenosine deaminase (EC 3.5.4.4), encoded by WP_017260934.1.
- AMP + H2O => Adenosine + Phosphate in the cytosol. 5'-nucleotidase (AMP) (EC 3.1.3.5), encoded by WP_017261111.1.
- Adenosine + H+ + H2O => Inosine + Ammonium in the cytosol. Adenosine deaminase (EC 3.5.4.4), encoded by WP_017260934.1.
- H2O + Inosine => Hypoxanthine + D-Ribose in the cytosol. Inosine hydrolase (EC 3.2.2.8), encoded by WP_017260764.1 or WP_017261521.1.
- Adenosine + ATP => ADP + AMP + H+ in the cytosol. Adenosine kinase (EC 2.7.1.74), encoded by WP_017262628.1.
- DGMP + H2O => Deoxyguanosine + Phosphate in the cytosol. 5'-nucleotidase (dGMP) (EC 3.1.3.89), encoded by WP_017261111.1.
- GTP + H2O => GDP + H+ + Phosphate in the cytosol. Nucleoside-triphosphatase (GTP) (EC 3.6.5.6), encoded by WP_017261782.1.
- ADP + Reduced thioredoxin => DADP + H2O + Oxidized thioredoxin in the cytosol. Ribonucleoside-diphosphate reductase (ADP) (EC 1.17.4.1), encoded by WP_017261452.1.
- GDP + Reduced thioredoxin => DGDP + H2O + Oxidized thioredoxin in the cytosol. Ribonucleoside-diphosphate reductase (GDP) (EC 1.17.4.1), encoded by WP_017261452.1 or (WP_017262117.1 and WP_017262118.1).
- Reduced thioredoxin + UDP => DUDP + H2O + Oxidized thioredoxin in the cytosol. Ribonucleoside-diphosphate reductase (UDP) (EC 1.17.4.1), encoded by WP_017261452.1.
- ATP + Reduced thioredoxin => DATP + H2O + Oxidized thioredoxin in the cytosol. Ribonucleoside triphosphate reductase  ATP (EC 1.17.4.2), encoded by WP_017262066.1 or WP_017262208.1.
- GTP + Reduced thioredoxin => DGTP + H2O + Oxidized thioredoxin in the cytosol. Ribonucleoside triphosphate reductase  GTP (EC 1.17.4.2), encoded by WP_017262066.1 or WP_017262208.1.

Genes: WP_017261111.1, WP_017260934.1, WP_017260932.1, WP_017262459.1, WP_017262671.1, WP_017261423.1, WP_017262628.1, WP_017260444.1, WP_017262824.1, WP_017260517.1, WP_017262007.1, WP_017262121.1, WP_017262846.1, WP_017261735.1, WP_017261924.1, WP_042655397.1, WP_017261771.1, WP_042655421.1, WP_017262460.1, WP_017262461.1, WP_017261024.1, WP_017262855.1, WP_017262857.1, WP_017260993.1, WP_017260483.1, WP_017261712.1, WP_017260764.1, WP_017261521.1, WP_035143655.1, WP_017261717.1, WP_017261782.1, WP_017261170.1, WP_017261452.1, WP_017262117.1, WP_017262118.1, WP_017262066.1, WP_017262208.1, WP_017261915.1, WP_017261989.1, WP_017261029.1, WP_017261838.1, WP_026017209.1